Organism: Kriegella aquimaris. Proteins placed by automatic annotation (unreviewed entries).

Member: aldose 1-epimerase (EC 5.1.3.3). Genes: SAMN04488514_101643 (A0A1G9JQF6), SAMN04488514_11047 (A0A1G9TZ16), SAMN04488514_11181 (A0A1G9ULL5)
  alpha-D-glucose = beta-D-glucose [RHEA:10264]
Other members. Genes: SAMN04488514_12211 (A0A1G9YDV6)

Pathway: hexose metabolism (carbohydrate metabolism) in Kriegella aquimaris.
